# Vesicle trafficking > endocytic trafficking > Retromer-mediated protein recycling > regulatory factor (SNX2)

Organism: Eragrostis curvula
Source: MapMan bin assignment (PLAZA 5.0)

Genes assigned to this bin (5):
EJB05_18618, EJB05_18632, EJB05_34996, EJB05_35953, EJB05_36006

Identifier: 22.4.2.3
Parent bin: Vesicle trafficking > endocytic trafficking > Retromer-mediated protein recycling
